Organism: Brassica oleracea
Source: MapMan bin assignment (PLAZA 5.0)

Genes assigned to this bin (5):
BolC1t00757H, BolC6t35220H, BolC9t53572H, BolC7t44713H, BolC3t21120H

MapMan bin: Redox homeostasis > glutathione-based redox regulation > glutathione degradation > gamma-glutamyl cyclotransferase
Identifier: 10.3.2.1
Parent bin: Redox homeostasis > glutathione-based redox regulation > glutathione degradation
